Organism: Utricularia gibba
Source: MapMan bin assignment (PLAZA 5.0)

Genes assigned to this bin (4):
unitig_0.g2512, unitig_46.g18761, unitig_52.g17772, unitig_62.g23920

MapMan bin: Vesicle trafficking > post-Golgi trafficking > vesicle tethering > RAB-GTPase activities > D-class RAB GTPase
Identifier: 22.3.4.1.4
Parent bin: Vesicle trafficking > post-Golgi trafficking > vesicle tethering > RAB-GTPase activities
